Oxidative phosphorylation - Alloalcanivorax venustensis
KEGG pathway avj00190
Organism: Alloalcanivorax venustensis (Prokaryotes > Bacteria > other Gammaproteobacteria > Alloalcanivorax)
Projected from a reference pathway through KEGG orthologs, so not all of it need apply to this organism.
Only part of this genome's gene assignments is listed here.
Class: Metabolism > Energy metabolism

## Genes
- ppk1 (ACMG4O_04515): polyphosphate kinase [K00937; EC 2.7.4.1]
- atpE (ACMG4O_03240): F-type H+-transporting ATPase subunit c [K02110]
- atpA (ACMG4O_03255): F-type H+/Na+-transporting ATPase subunit alpha [K02111; EC 7.1.2.2, 7.2.2.1]
- atpD (ACMG4O_03265): F-type H+/Na+-transporting ATPase subunit beta [K02112; EC 7.1.2.2, 7.2.2.1]
- ACMG4O_03270: F0F1 ATP synthase subunit epsilon [K02114]
- atpG (ACMG4O_03260): F-type H+-transporting ATPase subunit gamma [K02115]
- cyoE (ACMG4O_06650): heme o synthase [K02257; EC 2.5.1.141]
- ctaD (ACMG4O_06685): cytochrome c oxidase subunit I [K02274; EC 7.1.1.9]
- coxB (ACMG4O_06690): cytochrome c oxidase subunit II [K02275; EC 7.1.1.9]
- cyoB (ACMG4O_06030): cytochrome o ubiquinol oxidase subunit I [K02298; EC 7.1.1.3]

## Modules complete in this genome
- Cytochrome c oxidase, prokaryotes (M00155)
- F-type ATPase, prokaryotes and chloroplasts (M00157)
